# Cell cycle organisation > mitosis and meiosis > meiotic recombination > meiotic crossover > class I interference-sensitive crossover pathway > MSH4-MSH5 Holliday junction stabilizing heterodimer

Organism: Daucus carota
Source: MapMan bin assignment (PLAZA 5.0)

Cell cycle organisation > mitosis and meiosis > meiotic recombination > meiotic crossover > class I interference-sensitive crossover pathway > MSH4-MSH5 Holliday junction stabilizing heterodimer > component MSH4 (1):
DCAR_006840

Cell cycle organisation > mitosis and meiosis > meiotic recombination > meiotic crossover > class I interference-sensitive crossover pathway > MSH4-MSH5 Holliday junction stabilizing heterodimer > component MSH5 (1):
- DCAR_009454

Identifier: 13.3.5.5.1.2
Parent bin: Cell cycle organisation > mitosis and meiosis > meiotic recombination > meiotic crossover > class I interference-sensitive crossover pathway
Child terms with annotated genes: Cell cycle organisation > mitosis and meiosis > meiotic recombination > meiotic crossover > class I interference-sensitive crossover pathway > MSH4-MSH5 Holliday junction stabilizing heterodimer > component MSH4 (1); Cell cycle organisation > mitosis and meiosis > meiotic recombination > meiotic crossover > class I interference-sensitive crossover pathway > MSH4-MSH5 Holliday junction stabilizing heterodimer > component MSH5 (1)
